One subsystem of Gut microbiome atlas model msp_1146, a genome-scale metabolic model of unclassified Clostridiales 1 (metagenomic species pangenome msp_1146): 3 reactions.
The model file names no subsystems; reactions are grouped by the subsystem or pathway that their identifiers have in BiGG, VMH, KEGG or MetaCyc, so a group may be only a fragment of its pathway.

1. Acetyl-CoA:orthophosphate acetyltransferase, EC 2.3.1.8
   Phosphate + Acetyl-CoA + H+ ⇌ CoA + Acetylphosphate  (cytosol)

2. ATP:acetate phosphotransferase, EC 2.7.2.1, 2.7.2.15
   ADP + Acetylphosphate → ATP + Acetate + H+  (cytosol)

3. rxn01758
   H2O + NAD + 3-Sulfinoalanine → NADH + H+ + L-Cysteate  (cytosol)

Subsystem: Taurine and hypotaurine metabolism